Organism: Botrytis fragariae. Proteins placed by automatic annotation (unreviewed entries).

Sub-pathway: 3,4-dihydroxybenzoate from 3-dehydroquinate
Step 1 of 2: 3-dehydroquinate dehydratase (EC 4.2.1.10). Genes: qutE (Bfra_008566, A0A8H6EIM9)
  3-dehydroquinate = 3-dehydroshikimate + H2O [RHEA:21096]

Pathway: 3,4-dihydroxybenzoate biosynthesis (aromatic compound metabolism) in Botrytis fragariae.
